One subsystem of EMBL GEMs Yersinia pestis CO92, a genome-scale metabolic model of Yersinia pestis CO92: 9 reactions and 11 genes.
The model file names no subsystems; reactions are grouped by the subsystem or pathway that their identifiers have in BiGG, VMH, KEGG or MetaCyc, so a group may be only a fragment of its pathway.

1. Alanine racemase, EC 5.1.1.1
   L-Alanine ⇌ D-Alanine  (cytosol)
   Genes: YP_002345401.1 or YP_002346690.1

2. D-Amino acid dehydrogenase, EC 1.4.99.1
   D-Alanine + FAD + H2O → FADH2 + Ammonium + Pyruvate  (cytosol)
   Genes: YP_002347123.1

3. L-alanine transaminase, EC 2.6.1.2
   2-Oxoglutarate + L-Alanine ⇌ L-Glutamate + Pyruvate  (cytosol)
   Genes: YP_002347519.1 or YP_002347899.1

4. Aspartate transaminase, EC 2.6.1.1
   2-Oxoglutarate + L-Aspartate ⇌ L-Glutamate + Oxaloacetate  (cytosol)
   Genes: YP_002346433.1

5. L-asparaginase, EC 3.5.1.38
   L-Asparagine + H2O → L-Aspartate + Ammonium  (periplasm)
   Genes: YP_002346409.1 or YP_002347136.1

6. L-asparaginase, EC 3.5.1.38
   L-Asparagine + H2O → L-Aspartate + Ammonium  (cytosol)
   Genes: YP_002346409.1

7. Asparagine synthase (glutamine-hydrolysing), EC 6.3.5.4
   L-Aspartate + ATP + L-Glutamine + H2O → AMP + L-Asparagine + L-Glutamate + H+ + Diphosphate  (cytosol)
   Genes: YP_002347579.1

8. Asparagine synthetase, EC 6.3.1.1
   L-Aspartate + ATP + Ammonium → AMP + L-Asparagine + H+ + Diphosphate  (cytosol)
   Genes: YP_002345099.1

9. L-aspartase, EC 4.3.1.1
   L-Aspartate → Fumarate + Ammonium  (cytosol)
   Genes: YP_002345426.1

Subsystem: Alanine and Aspartate Metabolism